Lyases: carbon-nitrogen lyases (EC 4.3) in the metabolic network seed_Seed190304_1 of Fusobacterium nucleatum subsp. nucleatum (strain ATCC 25586 / DSM 15643 / BCRC 10681 / CIP 101130 / JCM 8532 / KCTC 2640 / LMG 13131 / VPI 4355)

- D-serine ammonia-lyase (rxn00166): D-serine => pyruvate + NH4(+) [cytoplasm]. Genes: peg.1129. EC 4.3.1.18
- L-threonine ammonia-lyase (2-oxobutanoate-forming) (rxn00737): L-threonine => 2-oxobutanoate + NH4(+) [cytoplasm]. Genes: peg.1984. EC 4.3.1.19, 4.3.1.17
- Pyridoxal 5-phosphate synthase (rxn05144): D-glyceraldehyde 3-phosphate + D-ribulose 5-phosphate + L-glutamine => pyridoxal 5'-phosphate + H(+) + L-glutamate + phosphate + 3 H2O [cytoplasm]. Genes: peg.2036. EC 4.3.3.6
- L-serine ammonia-lyase (rxn00165): L-serine => pyruvate + NH4(+) [cytoplasm]. Genes: peg.1682. EC 4.3.1.17, 4.3.1.19
- 1-(5'-Phosphoribosyl)-5-amino-4-(N-succinocarboxamide)-imidazole AMP-lyase (rxn03136): 5-amino-1-(5-phospho-beta-D-ribosyl)imidazole-4-carboxamide + fumarate <=> (2S)-2-[5-amino-1-(5-phospho-beta-D-ribosyl)imidazole-4-carboxamido]succinate [cytoplasm]. Genes: peg.951. EC 4.3.2.2
- N6-(1,2-dicarboxyethyl)AMP AMP-lyase (fumarate-forming) (rxn00800): N6-(1,2-Dicarboxyethyl)-AMP <=> AMP + 4 H(+) + fumarate [cytoplasm]. Genes: peg.951. EC 4.3.2.2
- L-histidine ammonia-lyase (urocanate-forming) (rxn00867): L-histidine => trans-urocanate + NH4(+) [cytoplasm]. Genes: peg.1367 or peg.1979. EC 4.3.1.3
- 5-Formiminotetrahydrofolate ammonia-lyase (cyclizing) (rxn01654): 5-formimidoyltetrahydrofolate + 2 H(+) <=> (6R)-5,10-methenyltetrahydrofolate + NH4(+) [cytoplasm]. Genes: peg.1315 or peg.1978. EC 4.3.1.4
- L-Aspartate ammonia-lyase (rxn00347): L-aspartate <=> NH4(+) + fumarate [cytoplasm]. EC 4.3.1.1
- ethanolamine ammonia-lyase (acetaldehyde-forming) (rxn00539): ethanolamine => NH4(+) + acetaldehyde [cytoplasm]. Genes: peg.672 and peg.673. EC 4.3.1.7
